# Glycosaminoglycan biosynthesis - keratan sulfate - Eptesicus fuscus (big brown bat)
KEGG pathway efus00533
Organism: Eptesicus fuscus (big brown bat) (Eukaryotes > Animals > Mammals > Chiroptera)
Projected from a reference pathway through KEGG orthologs, so not all of it need apply to this organism.
Class: Metabolism > Glycan biosynthesis and metabolism

Keratan sulfate (KS) is a glycosaminoglycan with the basic disaccharide unit of N-acetyllactosamine, Gal(b1-4)GlcNAc(b1-3), with sulfate esters at C-6 of GlcNAc and Gal residues. There are two types of KS distinguished by the protein linkage: type I for N-linked via the N-glycan core structure and type II for O-linked via the O-glycan core 2 structure.

[Genes]
FUT8 (103283650): alpha-(1,6)-fucosyltransferase isoform X1 [K00717; EC 2.4.1.68]
103284376: carbohydrate 6-sulfotransferase 6 [K09671; EC 2.8.2.-]
ST3GAL2 (103284654): CMP-N-acetylneuraminate-beta-galactosamide- alpha-2,3-sialyltransferase 2 [K03368; EC 2.4.3.2, 2.4.3.4]
CHST4 (103284839): carbohydrate sulfotransferase 4 [K04746; EC 2.8.2.-]
B4GALT1 (103286482): beta-1,4-galactosyltransferase 1 [K07966; EC 2.4.1.22, 2.4.1.90, 2.4.1.38, 2.4.1.-]
B4GALT4 (103290708): beta-1,4-galactosyltransferase 4 [K07969; EC 2.4.1.90, 2.4.1.275, 2.4.1.-]
CHST1 (103290856): carbohydrate sulfotransferase 1 [K01022; EC 2.8.2.21]
B3GNT2 (103291495): N-acetyllactosaminide beta-1,3-N-acetylglucosaminyltransferase 2 [K00741; EC 2.4.1.149]
B4GALT2 (103294809): beta-1,4-galactosyltransferase 2 isoform X1 [K07967; EC 2.4.1.22, 2.4.1.90, 2.4.1.38, 2.4.1.-]
ST3GAL3 (103294816): CMP-N-acetylneuraminate-beta-1,4-galactoside alpha-2,3-sialyltransferase isoform X1 [K00781; EC 2.4.3.6]
B4GALT3 (103296477): beta-1,4-galactosyltransferase 3 isoform X2 [K07968; EC 2.4.1.90, 2.4.1.38, 2.4.1.-]
ST3GAL1 (103299752): CMP-N-acetylneuraminate-beta-galactosamide- alpha-2,3-sialyltransferase 1 [K00780; EC 2.4.3.2, 2.4.3.4]
CHST2 (103304334): carbohydrate sulfotransferase 2 [K04745; EC 2.8.2.-]
B3GNT7 (114229203): UDP-GlcNAc:betaGal beta-1,3-N-acetylglucosaminyltransferase 7 isoform X1 [K09664; EC 2.4.1.-]

[Related pathways]
N-Glycan biosynthesis; Mucin type O-glycan biosynthesis
